Organism: Bactrocera dorsalis. Proteins placed by automatic annotation (unreviewed entries).

Sub-pathway: L-glutamate from 2-oxoglutarate and L-glutamine (NAD(+) route)
Step 1 of 1: glutamate synthase (NADH) (EC 1.4.1.14). Genes: LOC105232888 (A0A6I9VLF4)
  2 L-glutamate + NAD(+) = L-glutamine + 2-oxoglutarate + NADH + H(+) [RHEA:13753]

Pathway: L-glutamate biosynthesis via GLT pathway (amino-acid biosynthesis) in Bactrocera dorsalis.
